EMBL GEMs Desulfurobacterium indicum K6013: Aromatic Compound degradation
Organism: Desulfurobacterium indicum K6013
9 reactions and 1 gene.
The model file names no subsystems; reactions are grouped by the subsystem or pathway that their identifiers have in BiGG, VMH, KEGG or MetaCyc, so a group may be only a fragment of its pathway.

1. Benzaldehyde dehydrogenase, EC 1.2.1.29
   H2O + NAD+ + Benzaldehyde → 2 H+ + NADH + Benzoate  (cytosol)
   Genes: WP_076712622.1

2. Succinyl:benzoate CoA transferase
   4 H+ + Succinyl-CoA + Benzoate ⇌ Succinate + Benzoyl-CoA  (cytosol)

3. Benzoylsuccinyl-CoA thiolase
   CoA + 4 H+ + O-Succinylbenzoyl-CoA ⇌ Succinyl-CoA + Benzoyl-CoA  (cytosol)

4. Benzylsuccinate CoA-transferase, EC 2.8.3.15
   Succinyl-CoA + Benzylsuccinate ⇌ Succinate + Benzylsuccinyl-CoA  (cytosol)

5. Benzylsuccinyl-CoA dehydrogenase
   FADH2 + E-Phenylitaconyl-CoA → FAD + Benzylsuccinyl-CoA  (cytosol)

6. Benzylsuccinate synthase, EC 4.1.99.11
   Fumarate + Toluene ⇌ Benzylsuccinate  (cytosol)

7. Phenylitaconyl-CoA hydratase, EC 4.2.1.-
   H2O + E-Phenylitaconyl-CoA ⇌ (Hydroxymethylphenyl)succinyl-CoA  (cytosol)

8. 2-[hydroxy(phenyl)methyl]-succinyl-CoA dehydrogenase
   NAD+ + (Hydroxymethylphenyl)succinyl-CoA ⇌ H+ + NADH + O-Succinylbenzoyl-CoA  (cytosol)

9. VNDH 2, EC 1.2.1.64
   H2O + NAD+ + 4-Hydroxybenzaldehyde → 4-Hydroxybenzoate + 2 H+ + NADH  (cytosol)
   Genes: WP_076712622.1